# DNA damage response > DNA damage sensing and signalling > DNA damage checkpoint activation > ATR-ATRIP DNA damage sensor complex

Organism: Eragrostis curvula
Source: MapMan bin assignment (PLAZA 5.0)

DNA damage response > DNA damage sensing and signalling > DNA damage checkpoint activation > ATR-ATRIP DNA damage sensor complex > kinase component ATR (1):
EJB05_40909

DNA damage response > DNA damage sensing and signalling > DNA damage checkpoint activation > ATR-ATRIP DNA damage sensor complex > kinase co-activator component ATRIP (1):
EJB05_25377

Identifier: 14.1.3.1
Parent bin: DNA damage response > DNA damage sensing and signalling > DNA damage checkpoint activation
Child terms with annotated genes: DNA damage response > DNA damage sensing and signalling > DNA damage checkpoint activation > ATR-ATRIP DNA damage sensor complex > kinase component ATR (1); DNA damage response > DNA damage sensing and signalling > DNA damage checkpoint activation > ATR-ATRIP DNA damage sensor complex > kinase co-activator component ATRIP (1)
